Molybdopterin biosynthesis in Thauera humireducens

Class: Cofactor biosynthesis. Proteins placed by automatic annotation (unreviewed entries).

Member: molybdopterin synthase (EC 2.8.1.12). Genes: AC731_003710 (A0A140IEE7)
  2 [molybdopterin-synthase sulfur-carrier protein]-C-terminal-Gly-aminoethanethioate + cyclic pyranopterin phosphate + H2O = molybdopterin + 2 [molybdopterin-synthase sulfur-carrier protein]-C-terminal Gly-Gly + 2 H(+) [RHEA:26333]
Member: molybdopterin adenylyltransferase (EC 2.7.7.75). Genes: mogA (AC731_009780, A0A127K5I4)
  molybdopterin + ATP + H(+) = adenylyl-molybdopterin + diphosphate [RHEA:31331]
Member: molybdopterin molybdotransferase (EC 2.10.1.1). Genes: AC731_009950 (A0A127K5M1), AC731_003700 (A0A140IEE5)
  adenylyl-molybdopterin + molybdate = Mo-molybdopterin + AMP + H(+) [RHEA:35047]
Member: GTP 3',8-cyclase (EC 4.1.99.22). Genes: moaA (AC731_006910, A0A127K406)
  GTP + AH2 + S-adenosyl-L-methionine = (8S)-3',8-cyclo-7,8-dihydroguanosine 5'-triphosphate + 5'-deoxyadenosine + L-methionine + A + H(+) [RHEA:49576]
Member: cyclic pyranopterin monophosphate synthase (EC 4.6.1.17). Genes: moaC (AC731_009395, A0A127K5B9)
  (8S)-3',8-cyclo-7,8-dihydroguanosine 5'-triphosphate = cyclic pyranopterin phosphate + diphosphate [RHEA:49580]
Other members. Genes: AC731_003705 (A0A140IEE6)
